Pathway: DNA replication - Deefgea piscis
KEGG pathway dee03030
Organism: Deefgea piscis (Prokaryotes > Bacteria > Betaproteobacteria > Deefgea)
Genes are placed on KEGG's reference pathway by orthology. The organism may not use every step.
Class: Genetic Information Processing > Replication and repair

Genes:
- HQN60_02895: 3'-5' exonuclease [K02342; EC 2.7.7.7]
- dnaQ (HQN60_03360): DNA polymerase III subunit epsilon [K02342; EC 2.7.7.7]
- HQN60_03495: GIY-YIG nuclease family protein [K02342; EC 2.7.7.7]
- HQN60_11310: 3'-5' exonuclease [K02342; EC 2.7.7.7]
- dnaE (HQN60_00720): DNA polymerase III subunit alpha [K02337; EC 2.7.7.7]
- dnaX (HQN60_01330): DNA polymerase III subunit gamma/tau [K02343; EC 2.7.7.7]
- holB (HQN60_03625): DNA polymerase III subunit delta' [K02341; EC 2.7.7.7]
- HQN60_01740: DNA polymerase III subunit delta [K02340; EC 2.7.7.7]
- HQN60_08125: DNA polymerase III subunit chi [K02339; EC 2.7.7.7]
- HQN60_07325: DNA polymerase III subunit beta [K02338; EC 2.7.7.7]
- dnaB (HQN60_14070): replicative DNA helicase [K02314; EC 5.6.2.3]
- HQN60_02380: DNA primase [K02316; EC 2.7.7.101]
- ssb (HQN60_08665): single-stranded DNA-binding protein [K03111]
- rnhA (HQN60_03370): ribonuclease HI [K03469; EC 3.1.26.4]
- rnhB (HQN60_14540): ribonuclease HII [K03470; EC 3.1.26.4]
- polA (HQN60_06975): DNA polymerase I [K02335; EC 2.7.7.7]
- ligA (HQN60_14895): NAD-dependent DNA ligase LigA [K01972; EC 6.5.1.2]
